Protein modification > protein folding > peptidyl-prolyl isomerase (Parvulin)
Oryza sativa ssp. japonica, MapMan bin assignment (PLAZA 5.0)

Identifier: 18.13.4
Parent bin: Protein modification > protein folding

Genes assigned to this bin (4):
- LOC4337307 (uncharacterized LOC4337307)
- LOC4344347 (rhodanese-like/PpiC domain-containing protein 12, chloroplastic)
- LOC4347035 (uncharacterized LOC4347035)
- LOC9266162 (peptidyl-prolyl cis-trans isomerase Pin1)
